# Insect hormone biosynthesis - Onychostoma macrolepis
KEGG pathway omc00981
Organism: Onychostoma macrolepis (Eukaryotes > Animals > Fishes > Cypriniformes)
Genes are placed on KEGG's reference pathway by orthology. The organism may not use every step.
Class: Metabolism > Metabolism of terpenoids and polyketides

[Reactions]
  2-trans,6-trans-Farnesal => Farnesoic acid. 2-trans,6-trans-Farnesal + NAD+ + H2O <=> Farnesoic acid + NADH + H+ (R08146, EC 1.2.1.3). Catalysed by aldehyde dehydrogenase (NAD+): aldh3a2a (131520501), aldh3a1 (131520502), aldh3a2b (131528443), aldh16a1 (131537282), 131541617.
  Cholesterol => 7-Dehydrocholesterol. Cholesterol + Oxygen + NADH + H+ <=> 7-Dehydrocholesterol + NAD+ + 2 H2O (R11007, EC 1.14.19.21). Catalysed by cholesterol 7-desaturase: zgc:92275 (131528618).
  Cholesterol => 7-Dehydrocholesterol. Cholesterol + Oxygen + NADPH + H+ <=> 7-Dehydrocholesterol + NADP+ + 2 H2O (R11008, EC 1.14.19.21). Catalysed by cholesterol 7-desaturase: zgc:92275.
